D-tagatose 6-phosphate degradation in Anaerococcus porci

Class: Carbohydrate metabolism. Proteins placed by automatic annotation (unreviewed entries).

Sub-pathway: D-glyceraldehyde 3-phosphate and glycerone phosphate from D-tagatose 6-phosphate
Step 1 of 2: tagatose-6-phosphate kinase (EC 2.7.1.144). Genes: pfkB (FYJ26_01285, A0A6N7VCE1), FYJ26_08950 (A0A6N7VGE2), FYJ26_03430 (A0A6N7VTT1)
  D-tagatofuranose 6-phosphate + ATP = D-tagatofuranose 1,6-bisphosphate + ADP + H(+) [RHEA:12420]
Step 2 of 2: tagatose-bisphosphate aldolase (EC 4.1.2.40). Genes: lacD (FYJ26_03425, A0A6N7VTR3)
  D-tagatofuranose 1,6-bisphosphate = D-glyceraldehyde 3-phosphate + dihydroxyacetone phosphate [RHEA:22948]
